Protein translocation > peroxisome > importomer translocation system > receptor polyubiquitination system > component Pex2
Erigeron canadensis, MapMan bin assignment (PLAZA 5.0)

Identifier: 23.4.1.4.1
Parent bin: Protein translocation > peroxisome > importomer translocation system > receptor polyubiquitination system

Genes assigned to this bin (1):
- ECA234G0421
